Phytohormone action > gibberellin > transport
Gossypium hirsutum, MapMan bin assignment (PLAZA 5.0)

Identifier: 11.6.4
Parent bin: Phytohormone action > gibberellin
Child terms with annotated genes: Phytohormone action > gibberellin > transport > multi-functional transporter (NPF3.1) (5)

Phytohormone action > gibberellin > transport > multi-functional transporter (NPF3.1) (5):
Gohir.A03G100500, Gohir.D13G067600, Gohir.D02G115200, Gohir.A13G054300, Gohir.A03G100400
